AGORA2 Achromobacter xylosoxidans NCTC10807: Starch and sucrose metabolism
Organism: Achromobacter xylosoxidans NCTC10807
7 reactions and 4 genes.

- ADP alpha-D-glucoside(2-) → ADP + Glycogen + H+ in the cytosol. glycogen synthase (ADPGlc) (EC 2.4.1.21), encoded by Achromobacter_xylosoxidans_NCTC10807__.RAST.CDS.4301. MetaNetX MNXR80378.
- Trehalose ⇌ Maltose in the cytosol. maltose trehalose isomerase (EC 5.4.99.16), encoded by Achromobacter_xylosoxidans_NCTC10807__.RAST.CDS.4303. MetaNetX MNXR3648.
- Maltose + maltotriose → D-glucose + Maltotetraose in the cytosol. Amylomaltase (maltotriose) (EC 2.4.1.25), encoded by Achromobacter_xylosoxidans_NCTC10807__.RAST.CDS.4307. MetaNetX MNXR94163.
- Maltose + Maltotetraose → D-glucose + maltopentaose in the cytosol. Amylomaltase (maltotetraose) (EC 2.4.1.25), encoded by Achromobacter_xylosoxidans_NCTC10807__.RAST.CDS.4307. MetaNetX MNXR94164.
- Maltose + maltopentaose → D-glucose + Maltohexaose in the cytosol. Amylomaltase (maltopentaose) (EC 2.4.1.25), encoded by Achromobacter_xylosoxidans_NCTC10807__.RAST.CDS.4307. MetaNetX MNXR94165.
- Maltose + Maltohexaose → D-glucose + maltoheptaose in the cytosol. Amylomaltase (maltohexaose) (EC 2.4.1.25), encoded by Achromobacter_xylosoxidans_NCTC10807__.RAST.CDS.4307. MetaNetX MNXR94166.
- H2O + Maltose → 2 D-glucose in the cytosol. Alpha-Glucosidase (EC 3.2.1.20), encoded by Achromobacter_xylosoxidans_NCTC10807__.RAST.CDS.839. KEGG R00028; MetaNetX MNXR101350.

Genes: Achromobacter_xylosoxidans_NCTC10807__.RAST.CDS.4307, Achromobacter_xylosoxidans_NCTC10807__.RAST.CDS.4301, Achromobacter_xylosoxidans_NCTC10807__.RAST.CDS.839, Achromobacter_xylosoxidans_NCTC10807__.RAST.CDS.4303